# C5-Branched dibasic acid metabolism - Alteromonas mediterranea U8
KEGG pathway amao00660
Organism: Alteromonas mediterranea U8 (Prokaryotes > Bacteria > other Gammaproteobacteria > Alteromonas)
Genes are placed on KEGG's reference pathway by orthology. The organism may not use every step.
Class: Metabolism > Carbohydrate metabolism

Isoleucine biosynthesis, pyruvate => 2-oxobutanoate (module M00535, partly present)
1) Pyruvate => (R)-2-Methylmalate. Reaction R07399. No gene is listed for this step.
2) (R)-2-Methylmalate <=> 2-Methylmaleate. (R)-2-Methylmalate <=> 2-Methylmaleate + H2O (R03896, EC 4.2.1.35). Catalysed by 3-isopropylmalate/(R)-2-methylmalate dehydratase large subunit: I634_04710; 3-isopropylmalate/(R)-2-methylmalate dehydratase small subunit: leuD (I634_04705).
3) 2-Methylmaleate <=> D-erythro-3-Methylmalate. 2-Methylmaleate + H2O <=> D-erythro-3-Methylmalate (R03898, EC 4.2.1.35). Catalysed by 3-isopropylmalate/(R)-2-methylmalate dehydratase large subunit: I634_04710; 3-isopropylmalate/(R)-2-methylmalate dehydratase small subunit: leuD.
4) D-erythro-3-Methylmalate <=> 2-Oxobutanoate. 2-Oxobutanoate + CO2 + NADH + H+ <=> D-erythro-3-Methylmalate + NAD+ (R00994, EC 1.1.1.85). Catalysed by 3-isopropylmalate dehydrogenase: I634_04715.

Further reactions
* Pyruvate => Parapyruvate. Parapyruvate <=> 2 Pyruvate (R00008, EC 4.1.3.17). Catalysed by 4-hydroxy-4-methyl-2-oxoglutarate aldolase: I634_17675.
* Pyruvate => (S)-2-Acetolactate. (S)-2-Acetolactate + CO2 <=> 2 Pyruvate (R00226, EC 2.2.1.6). Catalysed by acetolactate synthase I/II/III large subunit: I634_02740, I634_17830; acetolactate synthase I/III small subunit: I634_02745.
* Itaconate <=> Itaconyl-CoA. ATP + Itaconate + CoA <=> ADP + Orthophosphate + Itaconyl-CoA (R02404, EC 6.2.1.5). Catalysed by succinyl-CoA synthetase alpha subunit: I634_09600; succinyl-CoA synthetase beta subunit: I634_09595.
